L-proline biosynthesis in Gordonia sihwensis NBRC 108236

Class: Amino-acid biosynthesis. Proteins placed by automatic annotation (unreviewed entries).

Sub-pathway: L-glutamate 5-semialdehyde from L-glutamate
Step 1 of 2: glutamate 5-kinase (EC 2.7.2.11). Genes: proB (GSI01S_15_01200, L7LJD6)
  L-glutamate + ATP = L-glutamyl 5-phosphate + ADP [RHEA:14877]
Step 2 of 2: glutamate-5-semialdehyde dehydrogenase (EC 1.2.1.41). Genes: proA (GSI01S_10_01830, L7LIN3)
  L-glutamate 5-semialdehyde + phosphate + NADP(+) = L-glutamyl 5-phosphate + NADPH + H(+) [RHEA:19541]

Sub-pathway: L-proline from L-glutamate 5-semialdehyde
Step 1 of 1: pyrroline-5-carboxylate reductase (EC 1.5.1.2). Genes: proC (GSI01S_01_01090, L7LEH3)
  L-proline + NADP(+) = (S)-1-pyrroline-5-carboxylate + NADPH + 2 H(+) [RHEA:14109]
  L-proline + NAD(+) = (S)-1-pyrroline-5-carboxylate + NADH + 2 H(+) [RHEA:14105]
